Dimethylallyl diphosphate biosynthesis in Rugosimonospora africana

Class: Isoprenoid biosynthesis. Proteins placed by automatic annotation (unreviewed entries).

Sub-pathway: dimethylallyl diphosphate from (2E)-4-hydroxy-3-methylbutenyl diphosphate
Step 1 of 1: 4-hydroxy-3-methylbut-2-enyl diphosphate reductase (EC 1.17.7.4). Genes: ispH (Raf01_08490, A0A8J3QMD0)
  isopentenyl diphosphate + 2 oxidized [2Fe-2S]-[ferredoxin] + H2O = (2E)-4-hydroxy-3-methylbut-2-enyl diphosphate + 2 reduced [2Fe-2S]-[ferredoxin] + 2 H(+) [RHEA:24488]
  dimethylallyl diphosphate + 2 oxidized [2Fe-2S]-[ferredoxin] + H2O = (2E)-4-hydroxy-3-methylbut-2-enyl diphosphate + 2 reduced [2Fe-2S]-[ferredoxin] + 2 H(+) [RHEA:24825]
Step 1 of 1: 4-hydroxy-3-methylbut-2-enyl diphosphate reductase (EC 1.17.7.4). Genes: ispH (Raf01_27810, A0A8J3QPG1)
  dimethylallyl diphosphate + 2 oxidized [2Fe-2S]-[ferredoxin] + H2O = (2E)-4-hydroxy-3-methylbut-2-enyl diphosphate + 2 reduced [2Fe-2S]-[ferredoxin] + 2 H(+) [RHEA:24825]
  isopentenyl diphosphate + 2 oxidized [2Fe-2S]-[ferredoxin] + H2O = (2E)-4-hydroxy-3-methylbut-2-enyl diphosphate + 2 reduced [2Fe-2S]-[ferredoxin] + 2 H(+) [RHEA:24488]

Sub-pathway: dimethylallyl diphosphate from isopentenyl diphosphate
Step 1 of 1: isopentenyl-diphosphate Delta-isomerase (EC 5.3.3.2). Genes: idi (Raf01_15610, A0A8J3VNN7)
  isopentenyl diphosphate = dimethylallyl diphosphate [RHEA:23284]
